Organism: Mycolicibacter sinensis JDM601, genome GCF_000214155.1 (Actinomycetota); 7 of 9 orthologous groups of one pathway present.

- NadB, Aspartate oxidase (COG0029; EC 1.4.3.16): JDM601_RS10845 (WP_013829083.1, 522 aa), JDM601_RS21320 (WP_013831195.1, 515 aa)
- NadA, Quinolinate synthase (COG0379; EC 2.5.1.72): JDM601_RS10850 (WP_013829084.1, 350 aa)
- NadC, Nicotinate-nucleotide pyrophosphorylase (COG0157; EC 2.4.2.19): JDM601_RS10840 (WP_013829082.1, 292 aa)
- PncB, Nicotinate phosphoribosyltransferase (COG1488; EC 6.3.4.21): JDM601_RS06740 (WP_013828274.1, 440 aa)
- NadD, Nicotinate mononucleotide adenylyltransferase (COG1057; EC 2.7.7.18): JDM601_RS07525 (WP_109559373.1, 225 aa)
- NadE, NAD+ synthase (COG0171; EC 6.3.1.5): JDM601_RS07465 (WP_013828412.1, 684 aa)
- PncC, Nicotinamide mononucleotide deamidase (COG1546; EC 3.5.1.42): JDM601_RS10035 (WP_013828920.1, 424 aa)
Not found in this genome: NadR (COG1056), NadR3 (COG3172)

Pathway or system: NAD biosynthesis.
